One subsystem of Gut microbiome atlas model msp_1519, a genome-scale metabolic model of unclassified Flavonifractor (metagenomic species pangenome msp_1519): 11 reactions.
The model file names no subsystems; reactions are grouped by the subsystem or pathway that their identifiers have in BiGG, VMH, KEGG or MetaCyc, so a group may be only a fragment of its pathway.

1. hydrogen-peroxide:hydrogen-peroxide oxidoreductase, EC 1.11.1.6
   2 H2O2 -> 2 H2O + O2  (cytosol)

2. 4-Hydroxy-2-oxoglutarate glyoxylate-lyase, EC 4.1.3.16, 4.1.1.3, 4.1.2.14
   4-Hydroxy-2-oxoglutarate -> Pyruvate + Glyoxalate  (cytosol)

3. Glycolate:NAD+ oxidoreductase, EC 1.1.1.26, 1.1.1.29
   NADH + Glyoxalate + H+ -> NAD + Glycolate  (cytosol)

4. (S)-2-Hydroxy-acid:oxygen 2-oxidoreductase, EC 1.1.3.15
   O2 + Glycolate -> H2O2 + Glyoxalate  (cytosol)

5. Formate:NAD+ oxidoreductase, EC 1.2.1.2
   NAD + Formate -> NADH + CO2  (cytosol)

6. glycine synthase, EC 2.1.2.10
   NAD + Glycine + Tetrahydrofolate <-> NADH + CO2 + NH3 + 5-10-Methylenetetrahydrofolate  (cytosol)

7. 2-Phosphoglycolate phosphohydrolase, EC 3.1.3.18
   H2O + 2-Phosphoglycolate -> Phosphate + H+ + Glycolate  (cytosol)

8. (R)-Glycerate:NAD+ oxidoreductase, EC 1.1.1.60
   NADH + H+ + Tartronate semialdehyde -> NAD + Glycerate  (cytosol)

9. (R)-Glycerate:NADP+ oxidoreductase, EC 1.1.1.60
   NADPH + H+ + Tartronate semialdehyde -> NADP + Glycerate  (cytosol)

10. (R)-3-Hydroxybutanoyl-CoA:NADP+ oxidoreductase, EC 1.1.1.36
   NADPH + H+ + Acetoacetyl-CoA -> NADP + (R)-3-Hydroxybutanoyl-CoA  (cytosol)

11. L-Glutamate:ferredoxin oxidoreductase (transaminating), EC 1.4.7.1
   2-Oxoglutarate + L-Glutamine + 2 H+ + 2 Reducedferredoxin -> 2 L-Glutamate + 2 Oxidizedferredoxin  (cytosol)

Subsystem: Glyoxylate and dicarboxylate metabolism